ammonium transport

Organism: Listeria monocytogenes 10403S
Source: 10403s_RastCyc 1.0.2.1
This pathway was predicted computationally in this organism.

Steps:
1. ammonium [out] => ammonium [in] (RXN-9615; location: extracellular space to cytosol)
   enzyme: Ammonium transporter, encoded by LMRG_01454

Genes (3): LMRG_01454, LMRG_01601, LMRG_02771

Identifier: PWY-5986
Pathway class: Transport; Nitrogen Compounds Metabolism
Evidence: computational
